Organism: Asparagus officinalis
Source: MapMan bin assignment (PLAZA 5.0)

Genes assigned to this bin (1):
- evm.TU.AsparagusV1_06.148.V1.1

MapMan bin: Amino acid metabolism > degradation > gamma-aminobutyrate (GABA) > succinate formation > NAD-dependent succinic semialdehyde dehydrogenase
Identifier: 4.2.2.2.1
Parent bin: Amino acid metabolism > degradation > gamma-aminobutyrate (GABA) > succinate formation
